Murein Recycling in Thermodesulfovibrio aggregans TGE P1
Subsystem of EMBL GEMs Thermodesulfovibrio aggregans TGE P1, a genome-scale metabolic model of Thermodesulfovibrio aggregans TGE P1. It holds 26 reactions and 14 genes.
The model file names no subsystems; reactions are grouped by the subsystem or pathway that their identifiers have in BiGG, VMH, KEGG or MetaCyc, so a group may be only a fragment of its pathway.

1. D-alanine-D-alanine dipeptidase (ALAALAD), EC 3.4.13.22
   D-Alanyl-D-alanine + H2O → 2 D-Alanine  (cytosol)
   Genes: WP_059175386.1

2. Murein D,D-endopeptidase (murein4px4px4p) (periplasm) (MDDEP4pp)
   H2O + Three disacharide linked murein units (tetrapeptide crosslinked tetrapeptide (A2pm->D-ala) & tetrapeptide corsslinked tetrapeptide (A2pm->D-ala)) (middle of chain) → Three disacharide linked murein units (tetrapeptide crosslinked tetrapeptide (A2pm->D-ala), one uncrosslinked tetrapaptide) (middle of chain)  (periplasm)

3. Murein lytic transglycosylase (murein4px4p4p) (periplasm) (MLTGY4pp)
   Three disacharide linked murein units (tetrapeptide crosslinked tetrapeptide (A2pm->D-ala), one uncrosslinked tetrapaptide) (middle of chain) → N-Acetyl-D-glucosamine(anhydrous)N-Acetylmuramyl-tetrapeptide + Two disacharide linked murein units, tetrapeptide corsslinked tetrapeptide (A2pm->D-ala) (middle of chain)  (periplasm)
   Genes: WP_059176213.1 or WP_059176417.1 or WP_059176896.1

4. N-Acetyl-D-glucosamine(anhydrous)N-Acetylmuramyl-tetrapeptide amidase (periplasm) (AGM4PApp)
   N-Acetyl-D-glucosamine(anhydrous)N-Acetylmuramyl-tetrapeptide + H2O → L-alanine-D-glutamate-meso-2,6-diaminoheptanedioate-D-alanine + N-Acetyl-D-glucosamine(anhydrous)N-Acetylmuramic acid  (periplasm)
   Genes: WP_059176254.1 or WP_059176695.1

5. GlcNAc-anhMurNAc transport in via proton symport (periplasm) (AGMt2pp)
   N-Acetyl-D-glucosamine(anhydrous)N-Acetylmuramic acid [periplasm] + H+ [periplasm] → N-Acetyl-D-glucosamine(anhydrous)N-Acetylmuramic acid [cytosol] + H+ [cytosol]
   Genes: WP_059176289.1

6. N-Acetyl-D-glucosamine(anhydrous)N-Acetylmuramyl beta -1,4-N-acetylglucosaminidase (AGMH)
   N-Acetyl-D-glucosamine(anhydrous)N-Acetylmuramic acid + H2O → N-Acetyl-D-glucosamine + 1,6-anhydrous-N-Acetylmuramate  (cytosol)
   Genes: WP_059175467.1

7. N-acetylglucosamine kinase (ACGAMK), EC 2.7.1.59
   N-Acetyl-D-glucosamine + ATP → N-Acetyl-D-glucosamine 6-phosphate + ADP + H+  (cytosol)

8. 1,6-anhydrous-N-Acetylmuramate kinase (ANHMK)
   1,6-anhydrous-N-Acetylmuramate + ATP + H2O → N-acetylmuramate 6-phosphate + ADP + H+  (cytosol)

9. GlcNAc-anhMurNAc tetrapeptide transport in via proton symport (periplasm) (AGM4Pt2pp)
   N-Acetyl-D-glucosamine(anhydrous)N-Acetylmuramyl-tetrapeptide [periplasm] + H+ [periplasm] → N-Acetyl-D-glucosamine(anhydrous)N-Acetylmuramyl-tetrapeptide [cytosol] + H+ [cytosol]
   Genes: WP_059176289.1

10. N-Acetyl-D-glucosamine(anhydrous)N-Acetylmuramyl-tetrapeptide amidase (AGM4PA)
   N-Acetyl-D-glucosamine(anhydrous)N-Acetylmuramyl-tetrapeptide + H2O → L-alanine-D-glutamate-meso-2,6-diaminoheptanedioate-D-alanine + N-Acetyl-D-glucosamine(anhydrous)N-Acetylmuramic acid  (cytosol)
   Genes: WP_059176695.1

11. Tetrapeptide L,D-carboxypeptidase (4PCP)
   L-alanine-D-glutamate-meso-2,6-diaminoheptanedioate-D-alanine + H2O → L-alanine-D-glutamate-meso-2,6-diaminoheptanedioate + D-Alanine  (cytosol)

12. UDP-N-acetylmuramate:L-alanyl-gamma-D-glutamyl-meso-diaminopimelate ligase (UM3PL)
   L-alanine-D-glutamate-meso-2,6-diaminoheptanedioate + ATP + UDP-N-acetylmuramate → ADP + H+ + Phosphate + UDP-N-acetylmuramoyl-L-alanyl-D-gamma-glutamyl-meso-2,6-diaminopimelate  (cytosol)

13. N-Acetyl-D-glucosamine(anhydrous)N-Acetylmuramyl-tetrapeptide beta -1,4-N-acetylglucosaminidase (AGM4PH)
   N-Acetyl-D-glucosamine(anhydrous)N-Acetylmuramyl-tetrapeptide + H2O → N-Acetyl-D-glucosamine + 1,6-anhydrous-N-Acetylmuramyl-tetrapeptide  (cytosol)
   Genes: WP_059175467.1

14. Anhydrous-N-Acetylmuramyl-tetrapeptide amidase (AM4PA)
   1,6-anhydrous-N-Acetylmuramyl-tetrapeptide + H2O → L-alanine-D-glutamate-meso-2,6-diaminoheptanedioate-D-alanine + 1,6-anhydrous-N-Acetylmuramate  (cytosol)
   Genes: WP_059176695.1

15. Murein D,D-endopeptidase (murein4px4p) (periplasm) (MDDEP1pp)
   H2O + Two disacharide linked murein units, tetrapeptide corsslinked tetrapeptide (A2pm->D-ala) (middle of chain) → Two linked disacharide tetrapeptide murein units (uncrosslinked, middle of chain)  (periplasm)

16. Murein lytic transglycosylase (murein4p4p) (periplasm) (MLTGY1pp)
   Two linked disacharide tetrapeptide murein units (uncrosslinked, middle of chain) → 2 N-Acetyl-D-glucosamine(anhydrous)N-Acetylmuramyl-tetrapeptide  (periplasm)
   Genes: WP_059176213.1 or WP_059176417.1 or WP_059176896.1

17. Murein L,D-endopeptidase (murein3px3p) (periplasm) (MLDEP1pp)
   H2O + Two disacharide linked murein units, tripeptide crosslinked tripeptide (A2pm->A2pm) (middle of chain) → Two linked disacharide tripeptide murein units (uncrosslinked, middle of chain)  (periplasm)
   Genes: WP_059175659.1 or WP_059176497.1 or WP_059177168.1 or WP_059177173.1 or WP_059177174.1 or WP_082673584.1

18. Murein lytic transglycosylase (murein3p3p) (periplasm) (MLTGY3pp)
   Two linked disacharide tripeptide murein units (uncrosslinked, middle of chain) → 2 N-Acetyl-D-glucosamine(anhydrous)N-Acetylmuramyl-tripeptide  (periplasm)
   Genes: WP_059176213.1 or WP_059176417.1 or WP_059176896.1

19. N-Acetyl-D-glucosamine(anhydrous)N-Acetylmuramyl-tripeptide amidase (periplasm) (AGM3PApp)
   N-Acetyl-D-glucosamine(anhydrous)N-Acetylmuramyl-tripeptide + H2O → L-alanine-D-glutamate-meso-2,6-diaminoheptanedioate + N-Acetyl-D-glucosamine(anhydrous)N-Acetylmuramic acid  (periplasm)
   Genes: WP_059176254.1 or WP_059176695.1

20. Tripeptide (LalaDgluMdap) transport via ABC system (periplasm) (3PEPTabcpp)
   ATP [cytosol] + H2O [cytosol] + L-alanine-D-glutamate-meso-2,6-diaminoheptanedioate [periplasm] → L-alanine-D-glutamate-meso-2,6-diaminoheptanedioate [cytosol] + ADP [cytosol] + H+ [cytosol] + Phosphate [cytosol]

21. GlcNAc-anhMurNAc tripeptide transport in via proton symport (periplasm) (AGM3Pt2pp)
   N-Acetyl-D-glucosamine(anhydrous)N-Acetylmuramyl-tripeptide [periplasm] + H+ [periplasm] → N-Acetyl-D-glucosamine(anhydrous)N-Acetylmuramyl-tripeptide [cytosol] + H+ [cytosol]
   Genes: WP_059176289.1

22. N-Acetyl-D-glucosamine(anhydrous)N-Acetylmuramyl-tripeptide amidase (AGM3PA)
   N-Acetyl-D-glucosamine(anhydrous)N-Acetylmuramyl-tripeptide + H2O → L-alanine-D-glutamate-meso-2,6-diaminoheptanedioate + N-Acetyl-D-glucosamine(anhydrous)N-Acetylmuramic acid  (cytosol)
   Genes: WP_059176695.1

23. N-Acetyl-D-glucosamine(anhydrous)N-Acetylmuramyl-tripeptide beta -1,4-N-acetylglucosaminidase (AGM3PH)
   N-Acetyl-D-glucosamine(anhydrous)N-Acetylmuramyl-tripeptide + H2O → N-Acetyl-D-glucosamine + 1,6-anhydrous-N-Acetylmuramyl-tripeptide  (cytosol)
   Genes: WP_059175467.1

24. Anhydrous-N-Acetylmuramyl-tripeptide amidase (AM3PA)
   1,6-anhydrous-N-Acetylmuramyl-tripeptide + H2O → L-alanine-D-glutamate-meso-2,6-diaminoheptanedioate + 1,6-anhydrous-N-Acetylmuramate  (cytosol)
   Genes: WP_059176695.1

25. Murein L,D-endopeptidase (murein5px3p) (periplasm) (MLDEP2pp)
   H2O + Two disacharide linked murein units, pentapeptide corsslinked tripeptide (A2pm->A2pm) (middle of chain) → Two linked disacharide pentapeptide and tripeptide murein units (uncrosslinked, middle of chain)  (periplasm)
   Genes: WP_059175659.1 or WP_059176497.1 or WP_059177168.1 or WP_059177173.1 or WP_059177174.1 or WP_082673584.1

26. Murein lytic transglycosylase (murein4p3p) (periplasm) (MLTGY2pp)
   Two linked disacharide tetrapeptide and tripeptide murein units (uncrosslinked, middle of chain) → N-Acetyl-D-glucosamine(anhydrous)N-Acetylmuramyl-tripeptide + N-Acetyl-D-glucosamine(anhydrous)N-Acetylmuramyl-tetrapeptide  (periplasm)
   Genes: WP_059176213.1 or WP_059176417.1 or WP_059176896.1